MapMan bin: Photosynthesis
Species: Olea europaea
Database: MapMan bin assignment (PLAZA 5.0)
Identifier: 1
Child terms with annotated genes: Photosynthesis > photophosphorylation (224); Photosynthesis > calvin cycle (47); Photosynthesis > photorespiration (38); Photosynthesis > CAM/C4 photosynthesis (13); Photosynthesis > carbon dioxide-bicarbonate interconversion (17)

Photosynthesis > photophosphorylation (224):
Oeu000378.3, Oeu000555.1, Oeu000765.1, Oeu001047.1, Oeu001061.1, Oeu001314.2, Oeu001319.1, Oeu002088.1, Oeu002290.1, Oeu002356.1, Oeu002752.3, Oeu002809.1, Oeu002853.1, Oeu003841.1, Oeu004115.1, Oeu004404.1, Oeu004470.1, Oeu005352.1, Oeu005416.1, Oeu005459.1, Oeu005757.1, Oeu006265.1, Oeu006473.1, Oeu006770.1, Oeu006783.1,
Oeu007080.1, Oeu007283.1, Oeu007334.1, Oeu007806.1, Oeu007904.1, Oeu007970.1, Oeu008978.1, Oeu009356.1, Oeu009692.1, Oeu009960.1, Oeu010131.1, Oeu010166.1, Oeu010310.1, Oeu010311.1, Oeu010393.1, Oeu010570.1, Oeu010692.1, Oeu010907.1, Oeu011443.1, Oeu011683.1, Oeu011782.1, Oeu012357.1, Oeu012405.1, Oeu012478.1, Oeu012550.1,
Oeu012774.1, Oeu013004.1, Oeu013422.3, Oeu013437.1, Oeu013526.1, Oeu013707.1, Oeu013717.2, Oeu013859.1, Oeu014392.1, Oeu015026.1, Oeu015437.1, Oeu015531.1, Oeu016421.1, Oeu016565.1, Oeu017169.1, Oeu017188.1, Oeu017338.1, Oeu017876.2, Oeu018599.1, Oeu018752.1, Oeu019296.1, Oeu019373.1, Oeu019663.1, Oeu019844.1, Oeu020321.1,
Oeu020647.1, Oeu021144.1, Oeu021242.1, Oeu021483.1, Oeu021485.1, Oeu021504.1, Oeu021505.1, Oeu021635.2, Oeu021758.1, Oeu021892.1, Oeu022120.1, Oeu022179.1, Oeu022316.1, Oeu022433.1, Oeu022568.1, Oeu022600.1, Oeu022851.1, Oeu023072.1, Oeu023205.1, Oeu023280.2, Oeu023527.1, Oeu023718.1, Oeu023834.1, Oeu023974.1, Oeu023977.1,
Oeu024071.1, Oeu024075.1, Oeu024077.1, Oeu024171.1, Oeu024436.1, Oeu024662.1, Oeu024705.1, Oeu025298.1, Oeu025351.1, Oeu026192.1, Oeu026431.1, Oeu026903.3, Oeu027050.1, Oeu027587.1, Oeu027609.1, Oeu027967.1, Oeu028011.1, Oeu028373.1, Oeu028402.1, Oeu028563.1, Oeu028604.1, Oeu028759.1, Oeu028781.1, Oeu029112.2, Oeu029438.1,
Oeu029644.1, Oeu029929.1, Oeu029976.1, Oeu030124.1, Oeu030368.1, Oeu030511.1, Oeu030683.1, Oeu030760.1, Oeu030990.2, Oeu031055.1, Oeu031955.2, Oeu032099.1, Oeu032111.1, Oeu032896.2, Oeu032914.1, Oeu032924.1, Oeu033136.1, Oeu033664.1, Oeu034076.1, Oeu034804.1, Oeu036577.1, Oeu036869.1, Oeu037049.1, Oeu037167.1, Oeu037187.1,
Oeu037367.1, Oeu037764.1, Oeu037826.1, Oeu038183.1, Oeu038255.2, Oeu038295.1, Oeu038794.2, Oeu038858.2, Oeu039089.1, Oeu039643.2, Oeu040003.1, Oeu040090.1, Oeu040672.1, Oeu040673.1, Oeu041974.1, Oeu042439.2, Oeu043064.1, Oeu043209.1, Oeu043472.1, Oeu043656.1, Oeu043825.2, Oeu043843.1, Oeu044824.1, Oeu044879.1, Oeu046158.1,
Oeu047079.2, Oeu047197.1, Oeu047287.1, Oeu049524.1, Oeu049571.1, Oeu050119.1, Oeu051143.1, Oeu051209.1, Oeu051280.1, Oeu051583.2, Oeu051608.1, Oeu051766.2, Oeu052083.1, Oeu052179.2, Oeu053586.1, Oeu054024.1, Oeu054581.1, Oeu054601.1, Oeu055253.1, Oeu055366.1, Oeu055680.2, Oeu055682.1, Oeu056023.2, Oeu056216.1, Oeu056297.1,
Oeu056817.1, Oeu056845.1, Oeu056847.1, Oeu057202.1, Oeu057296.2, Oeu058595.1, Oeu058804.1, Oeu058831.1, Oeu058863.1, Oeu059400.1, Oeu059439.1, Oeu059785.1, Oeu060006.1, Oeu060351.1, Oeu060548.2, Oeu060891.1, Oeu060892.1, Oeu061293.2, Oeu061665.1, Oeu062614.1, Oeu063326.1, Oeu063591.1, Oeu064416.2, Oeu064494.2

Photosynthesis > calvin cycle (47):
Oeu000288.1, Oeu001480.1, Oeu002044.1, Oeu002659.5, Oeu005799.2, Oeu006655.1, Oeu006880.1, Oeu007425.1, Oeu007500.1, Oeu009486.1, Oeu009907.1, Oeu010656.1, Oeu012019.1, Oeu016684.1, Oeu018339.1, Oeu018343.1, Oeu018469.1, Oeu020689.3, Oeu020705.1, Oeu021071.2, Oeu024266.1, Oeu026112.1, Oeu027463.2, Oeu029038.1, Oeu031334.1,
Oeu031349.1, Oeu031394.1, Oeu031819.1, Oeu034804.1, Oeu034855.1, Oeu035817.4, Oeu038996.2, Oeu043720.1, Oeu044377.1, Oeu046116.1, Oeu046134.1, Oeu052448.1, Oeu053509.1, Oeu054581.1, Oeu055502.1, Oeu055634.1, Oeu056297.1, Oeu058030.1, Oeu059512.2, Oeu060892.1, Oeu061069.1, Oeu062428.1

Photosynthesis > photorespiration (38):
- Oeu002744.1
- Oeu003985.1
- Oeu005702.1
- Oeu008623.1
- Oeu008624.1
- Oeu009889.1
- Oeu011634.2
- Oeu012717.2
- Oeu013835.1
- Oeu014218.2
- Oeu021144.1
- Oeu022387.1
- Oeu022388.1
- Oeu022417.1
- Oeu023967.3
- Oeu025899.1
- Oeu029640.1
- Oeu029641.1
- Oeu031279.1
- Oeu031280.1
- Oeu033460.1
- Oeu033505.1
- Oeu033618.1
- Oeu034323.1
- Oeu036295.1
- Oeu038624.2
- Oeu040336.3
- Oeu040366.1
- Oeu042231.1
- Oeu049748.1
- Oeu049827.1
- Oeu050984.1
- Oeu052153.1
- Oeu052669.1
- Oeu056425.1
- Oeu060351.1
- Oeu061291.1
- Oeu062039.1

Photosynthesis > CAM/C4 photosynthesis (13):
- Oeu050660.1
- Oeu014534.1
- Oeu059262.1
- Oeu025334.1
- Oeu018750.1
- Oeu059145.1
- Oeu018751.1
- Oeu024113.1
- Oeu059149.1
- Oeu020919.1
- Oeu061514.1
- Oeu011500.1
- Oeu061355.1

Photosynthesis > carbon dioxide-bicarbonate interconversion (17):
- Oeu001287.1
- Oeu002972.1
- Oeu002975.1
- Oeu002979.1
- Oeu005044.1
- Oeu014190.1
- Oeu014860.1
- Oeu041481.1
- Oeu041482.1
- Oeu043021.1
- Oeu043053.1
- Oeu043083.1
- Oeu047863.1
- Oeu054053.2
- Oeu056397.1
- Oeu057819.1
- Oeu062923.1
